One subsystem of EMBL GEMs Alicyclobacillus kakegawensis NBRC 103104, a genome-scale metabolic model of Alicyclobacillus kakegawensis NBRC 103104: 4 reactions and 2 genes.
The model file names no subsystems; reactions are grouped by the subsystem or pathway that their identifiers have in BiGG, VMH, KEGG or MetaCyc, so a group may be only a fragment of its pathway.

- Allantoin [extracellular space] + H+ [extracellular space] <-> Allantoin [cytosol] + H+ [cytosol]. Allantoin transport in via proton symport, encoded by WP_083521285.1.
- ATP + Deoxyadenosine -> ADP + DAMP + H+ in the cytosol. Deoxyadenosine kinase (EC 2.7.1.76), no gene assigned.
- ATP + Deoxyguanosine -> ADP + DGMP + H+ in the cytosol. Deoxyguanosine kinase (EC 2.7.1.113, 2.7.1.145, 2.7.1.74), no gene assigned.
- ATP + IDP -> ADP + ITP in the cytosol. Nucleoside diphosphate kinase  ATPIDP (EC 2.7.4.6), encoded by WP_067933612.1.

Genes: WP_083521285.1, WP_067933612.1

Subsystem: Purine metabolism